# Cell wall organisation > cellulose > cellulose synthase complex (CSC) > microtubule-dependent CSC insertion > microtubule-interacting protein (CC)

Organism: Actinidia chinensis
Source: MapMan bin assignment (PLAZA 5.0)

Genes assigned to this bin (2):
- Actinidia12047
- Actinidia36485

Identifier: 21.1.1.4.1
Parent bin: Cell wall organisation > cellulose > cellulose synthase complex (CSC) > microtubule-dependent CSC insertion
